Lysine biosynthesis in Thermotoga maritima MSB8

Genome GCF_000008545.1 (Thermotogota); 9 of 12 orthologous groups present.

- MetL1, Aspartate kinase (COG0527; EC 2.7.2.4): TM_RS02815 (WP_004081345.1, 720 aa), TM_RS07700 (WP_004081873.1, 401 aa)
  L-aspartate + ATP = 4-phospho-L-aspartate + ADP
- Asd, Aspartate-semialdehyde dehydrogenase (COG0136; EC 1.2.1.11): TM_RS07725 (WP_004081884.1, 325 aa)
  L-aspartate 4-semialdehyde + phosphate + NADP(+) = 4-phospho-L-aspartate + NADPH + H(+)
- DapA, 4-hydroxy-tetrahydrodipicolinate synthase (COG0329; EC 4.3.3.7): TM_RS07715 (WP_004081879.1, 294 aa)
  L-aspartate 4-semialdehyde + pyruvate = (2S,4S)-4-hydroxy-2,3,4,5-tetrahydrodipicolinate + H2O + H(+)
- DapB, 4-hydroxy-tetrahydrodipicolinate reductase (COG0289; EC 1.17.1.8): TM_RS07710 (WP_004081877.1, 216 aa)
  (1) (S)-2,3,4,5-tetrahydrodipicolinate + NAD(+) + H2O = (2S,4S)-4-hydroxy-2,3,4,5-tetrahydrodipicolinate + NADH + H(+). (2) (S)-2,3,4,5-tetrahydrodipicolinate + NADP(+) + H2O = (2S,4S)-4-hydroxy-2,3,4,5-tetrahydrodipicolinate + NADPH + H(+)
- DapD, Tetrahydrodipicolinate N-succinyltransferase (COG2171; EC 2.3.1.117): TM_RS07705 (WP_004081875.1, 233 aa)
  (S)-2,3,4,5-tetrahydrodipicolinate + succinyl-CoA + H2O = (S)-2-succinylamino-6-oxoheptanedioate + CoA
- AbgB, N-acetyldiaminopimelate deacetylase (COG1473; EC 3.5.1.47): TM_RS07690 (WP_004081868.1, 357 aa)
  N-acetyl-(2S,6S)-2,6-diaminopimelate + H2O = (2S,6S)-2,6-diaminopimelate + acetate
- DapF, Diaminopimelate epimerase (COG0253; EC 5.1.1.7): TM_RS07720 (WP_004081881.1, 236 aa)
  (2S,6S)-2,6-diaminopimelate = meso-2,6-diaminopimelate
- LysA, Diaminopimelate decarboxylase (COG0019; EC 4.1.1.20): TM_RS07695 (WP_004081870.1, 386 aa), TM_RS09520 (WP_004082424.1, 388 aa)
  meso-2,6-diaminopimelate + H(+) = L-lysine + CO2
- ARO8, 2-aminoadipate aminotransferase (COG1167; EC 2.6.1.39): TM_RS05745 (WP_004080276.1, 411 aa)
  L-2-aminoadipate + 2-oxoglutarate = 2-oxoadipate + L-glutamate
Not found in this genome: LysX (COG0189), Lys2b (COG3320), Saccharopine reductase (COG1748)
